One subsystem of Gut microbiome atlas model msp_1340, a genome-scale metabolic model of unclassified Butyricimonas (metagenomic species pangenome msp_1340): 7 reactions.
The model file names no subsystems; reactions are grouped by the subsystem or pathway that their identifiers have in BiGG, VMH, KEGG or MetaCyc, so a group may be only a fragment of its pathway.

- ATP + Pyridoxal -> ADP + Pyridoxal phosphate in the cytosol. ATP:pyridoxal 5'-phosphotransferase (EC 2.7.1.35), no gene assigned.
- NADPH + H+ + Pyridoxal -> NADP + Pyridoxol in the cytosol. Pyridoxine:NADP+ 4-oxidoreductase (EC 1.1.1.65), no gene assigned.
- ATP + Pyridoxol -> ADP + Pyridoxine phosphate in the cytosol. ATP:pyridoxal 5'-phosphotransferase (EC 2.7.1.35), no gene assigned.
- ATP + PM -> ADP + Pyridoxamine phosphate in the cytosol. ATP:pyridoxal 5'-phosphotransferase (EC 2.7.1.35), no gene assigned.
- 2-Oxoglutarate + 4-(Phosphonooxy)-threonine <-> L-Glutamate + 2-Oxo-3-hydroxy-4-phosphobutanoate in the cytosol. O-Phospho-4-hydroxy-L-threonine:2-oxoglutarate aminotransferase (EC 2.6.1.52), no gene assigned.
- NAD + 4-(Phosphonooxy)-threonine <-> NADH + H+ + 2-Amino-3-oxo-4-phosphonooxybutyrate in the cytosol. NAD-dependent threonine 4-phosphate dehydrogenase (EC 1.1.1.262), no gene assigned.
- H+ + 2-Amino-3-oxo-4-phosphonooxybutyrate -> CO2 + 3-Amino-2-oxopropyl phosphate in the cytosol. rxn05116, no gene assigned.

Subsystem: Vitamin B6 metabolism